DTTP biosynthesis in Haloquadratum walsbyi DSM 16790

Class: Pyrimidine metabolism. Proteins placed by automatic annotation (unreviewed entries).

Member: thymidylate synthase (EC 2.1.1.45). Genes: hts (HQ_2456A, Q18HG8)
  dUMP + (6R)-5,10-methylene-5,6,7,8-tetrahydrofolate = 7,8-dihydrofolate + dTMP [RHEA:12104]
